# Nitrogen metabolism - Methyloprofundus sp. INp10_methR40d
KEGG pathway mein00910
Organism: Methyloprofundus sp. INp10_methR40d (Prokaryotes > Bacteria > other Gammaproteobacteria > Methyloprofundus)
Projected from a reference pathway through KEGG orthologs, so not all of it need apply to this organism.
Class: Metabolism > Energy metabolism

Dissimilatory nitrate reduction, nitrate => ammonia (module M00530, complete in this genome)
(1) Nitrate => Nitrite. Nitrite + Acceptor + H2O <=> Nitrate + Reduced acceptor (R00798, EC 1.7.99.-). Catalysed by nitrate reductase / nitrite oxidoreductase, alpha subunit: methR_P0779; nitrate reductase / nitrite oxidoreductase, beta subunit: methR_P0780; nitrate reductase gamma subunit: methR_P0782. Alternatively: Nitrate + Hydroquinone <=> Nitrite + Quinone + H2O (R09497, EC 1.7.5.1). Catalysed by nitrate reductase / nitrite oxidoreductase, alpha subunit: methR_P0779; nitrate reductase / nitrite oxidoreductase, beta subunit: methR_P0780; nitrate reductase gamma subunit: methR_P0782.
(2) Nitrite => Ammonia. Ammonia + 3 NAD+ + 2 H2O <=> Nitrite + 3 NADH + 3 H+ (R00787, EC 1.7.1.15). Catalysed by nitrite reductase (NADH) large subunit: methR_P0909; nitrite reductase (NADH) small subunit: methR_P0908.

Denitrification, nitrate => nitrogen (module M00529, partly present)
(1) Nitrate <=> Nitrite. Reaction R00798 (methR_P0779, methR_P0780, methR_P0782), as in step 1 of module M00530.
(2) Nitrite => Nitric oxide. Nitric oxide + H2O + Ferricytochrome c <=> Nitrite + Ferrocytochrome c + H+ (R00783, EC 1.7.2.1). Catalysed by nitrite reductase (NO-forming): methR_P0285, methR_P0784; nitrite reductase (NO-forming) / hydroxylamine reductase: methR_P1351. Alternatively: Nitric oxide + H2O + Oxidized azurin <=> Nitrite + Reduced azurin + H+ (R00785, EC 1.7.2.1). Catalysed by nitrite reductase (NO-forming): methR_P0285, methR_P0784; nitrite reductase (NO-forming) / hydroxylamine reductase: methR_P1351.
(3) Nitric oxide => Nitrous oxide. 2 Nitric oxide + 2 Ferrocytochrome c + 2 H+ <=> Nitrous oxide + 2 Ferricytochrome c + H2O (R00294, EC 1.7.2.5). Catalysed by nitric oxide reductase subunit C: methR_P2914; nitric oxide reductase subunit B: methR_P2915.
(4) Nitrous oxide => Nitrogen. Reaction R02804. No gene is listed for this step.

Further reactions
* Ammonia => Hydroxylamine. Ammonia + Oxygen + Ubiquinol <=> Hydroxylamine + H2O + Ubiquinone (R00148, EC 1.14.99.39). Catalysed by methane/ammonia monooxygenase subunit B: methR_P0113; methane/ammonia monooxygenase subunit C: methR_P0111.
* Nitrate => Nitrite. Nitrite + H2O + 2 Oxidized ferredoxin <=> Nitrate + 2 Reduced ferredoxin (R00791, EC 1.7.7.2). Catalysed by ferredoxin-nitrate reductase: methR_P0883.
* Ammonia => L-Glutamine. ATP + L-Glutamate + Ammonia <=> ADP + Orthophosphate + L-Glutamine (R00253, EC 6.3.1.2). Catalysed by glutamine synthetase: methR_P1924.
* L-Glutamate <=> Ammonia. L-Glutamate + NAD+ + H2O <=> 2-Oxoglutarate + Ammonia + NADH + H+ (R00243, EC 1.4.1.2). Catalysed by glutamate dehydrogenase: methR_P1577.
* L-Glutamate <=> Ammonia. L-Glutamate + NADP+ + H2O <=> 2-Oxoglutarate + Ammonia + NADPH + H+ (R00248, EC 1.4.1.13). Catalysed by glutamate synthase (NADPH) large chain: methR_P0759.
* L-Glutamine => L-Glutamate. 2 L-Glutamate + NADP+ <=> L-Glutamine + 2-Oxoglutarate + NADPH + H+ (R00114, EC 1.4.1.13). Catalysed by glutamate synthase (NADPH) large chain: methR_P0759.
* CO2 => HCO3-. HCO3- + H+ <=> CO2 + H2O (R10092, EC 4.2.1.1). Catalysed by carbonic anhydrase: methR_P1147, methR_P1369, methR_P2530, methR_P2683, methR_P3708.
* Hydroxylamine => Ammonia. Ammonia + NAD+ + H2O <=> Hydroxylamine + NADH + H+ (R00143, EC 1.7.99.1). Catalysed by hydroxylamine reductase: methR_P3741, methR_P0363; nitrite reductase (NO-forming) / hydroxylamine reductase: methR_P1351.

Other genes on the map
* methR_P0910: MFS transporter, NNP family, nitrate/nitrite transporter [K02575]
* methR_P0778: MFS transporter, NNP family, nitrate/nitrite transporter [K02575]
* methR_P0785: MFS transporter, NNP family, nitrate/nitrite transporter [K02575]
* methR_P0786: MFS transporter, NNP family, nitrate/nitrite transporter [K02575]
* methR_P0112: particulate methane monooxygenase, subunit A [K10944; EC 1.14.18.3]

Modules complete in this genome
* Dissimilatory nitrate reduction, nitrate => ammonia (M00530)
